Organism: Leuconostoc mesenteroides subsp. mesenteroides ATCC 8293. Proteins placed by automatic annotation (unreviewed entries).

Member: glucosamine-1-phosphate N-acetyltransferase (EC 2.3.1.157); UDP-N-acetylglucosamine diphosphorylase (EC 2.7.7.23). Genes: glmU (LEUM_1607, Q03VS3)
  alpha-D-glucosamine 1-phosphate + acetyl-CoA = N-acetyl-alpha-D-glucosamine 1-phosphate + CoA + H(+) [RHEA:13725]
  N-acetyl-alpha-D-glucosamine 1-phosphate + UTP + H(+) = UDP-N-acetyl-alpha-D-glucosamine + diphosphate [RHEA:13509]

Pathway: LPS lipid A biosynthesis (bacterial outer membrane biogenesis) in Leuconostoc mesenteroides subsp. mesenteroides ATCC 8293.
